L-tryptophan biosynthesis in Phycisphaera mikurensis NBRC 102666

Class: Amino-acid biosynthesis. Proteins placed by automatic annotation (unreviewed entries).

Sub-pathway: L-tryptophan from chorismate
Step 2 of 5: anthranilate phosphoribosyltransferase (EC 2.4.2.18). Genes: trpD (PSMK_10650, I0ID86)
  N-(5-phospho-beta-D-ribosyl)anthranilate + diphosphate = 5-phospho-alpha-D-ribose 1-diphosphate + anthranilate [RHEA:11768]
Step 3 of 5: phosphoribosylanthranilate isomerase (EC 5.3.1.24). Genes: trpF (PSMK_16810, I0IF02)
  N-(5-phospho-beta-D-ribosyl)anthranilate = 1-(2-carboxyphenylamino)-1-deoxy-D-ribulose 5-phosphate [RHEA:21540]
Step 4 of 5: indole-3-glycerol-phosphate synthase (EC 4.1.1.48). Genes: trpC (PSMK_15840, I0IEQ5)
  1-(2-carboxyphenylamino)-1-deoxy-D-ribulose 5-phosphate + H(+) = (1S,2R)-1-C-(indol-3-yl)glycerol 3-phosphate + CO2 + H2O [RHEA:23476]
Step 5 of 5: tryptophan synthase (EC 4.2.1.20). Genes: trpA (PSMK_15810, I0IEQ2), trpB (PSMK_24640, I0IH85)
  (1S,2R)-1-C-(indol-3-yl)glycerol 3-phosphate + L-serine = D-glyceraldehyde 3-phosphate + L-tryptophan + H2O [RHEA:10532]
